Cationic antimicrobial peptide (CAMP) resistance - Dietzia kunjamensis
KEGG pathway dkn01503
Organism: Dietzia kunjamensis (Prokaryotes > Bacteria > Actinomycetota > Dietzia)
Derived from the reference map by orthology, which does not show that the pathway is active here.
Class: Human Diseases > Drug resistance: antimicrobial

Genes:
NHB83_17370: peptidoglycan-binding protein [K01448; EC 3.5.1.28]
NHB83_00130: peptidylprolyl isomerase [K03767; EC 5.2.1.8]
NHB83_16560: DUF2156 domain-containing protein [K14205; EC 2.3.2.3]
